Organism: Streptomyces showdoensis. Proteins placed by automatic annotation (unreviewed entries).

Sub-pathway: L-homocysteine from S-adenosyl-L-homocysteine
Step 1 of 1: adenosylhomocysteinase (EC 3.13.2.1). Genes: ahcY (VO63_36025, A0A2P2GCC7), ahcY (VO63_05860, A0A2P2GSZ8)
  S-adenosyl-L-homocysteine + H2O = L-homocysteine + adenosine [RHEA:21708]

Pathway: L-homocysteine biosynthesis (amino-acid biosynthesis) in Streptomyces showdoensis.
